Biotin biosynthesis in Hymenobacter actinosclerus

Class: Cofactor biosynthesis. Proteins placed by automatic annotation (unreviewed entries).

Sub-pathway: 7,8-diaminononanoate from 8-amino-7-oxononanoate (SAM route)
Step 1 of 1: adenosylmethionine--8-amino-7-oxononanoate transaminase (EC 2.6.1.62). Genes: bioA (SAMN04487998_1236, A0A1I0BYD9)
  (8S)-8-amino-7-oxononanoate + S-adenosyl-L-methionine = S-adenosyl-4-methylsulfanyl-2-oxobutanoate + (7R,8S)-7,8-diammoniononanoate [RHEA:16861]

Sub-pathway: biotin from 7,8-diaminononanoate
Step 1 of 2: dethiobiotin synthase (EC 6.3.3.3). Genes: bioD (SAMN04487998_1237, A0A1I0BY87)
  (7R,8S)-7,8-diammoniononanoate + CO2 + ATP = (4R,5S)-dethiobiotin + ADP + phosphate + 3 H(+) [RHEA:15805]
  (7R,8S)-8-amino-7-(carboxyamino)nonanoate + ATP = (4R,5S)-dethiobiotin + ADP + phosphate + H(+) [RHEA:63684]
Step 2 of 2: biotin synthase (EC 2.8.1.6). Genes: bioB (SAMN04487998_1135, A0A1I0BP43)
  (4R,5S)-dethiobiotin + (sulfur carrier)-SH + 2 reduced [2Fe-2S]-[ferredoxin] + 2 S-adenosyl-L-methionine = (sulfur carrier)-H + biotin + 2 5'-deoxyadenosine + 2 L-methionine + 2 oxidized [2Fe-2S]-[ferredoxin] [RHEA:22060]
